Organism: Amphibacillus marinus. Proteins placed by automatic annotation (unreviewed entries).

Sub-pathway: D-glyceraldehyde 3-phosphate and acetaldehyde from 2-deoxy-alpha-D-ribose 1-phosphate
Step 2 of 2: deoxyribose-phosphate aldolase (EC 4.1.2.4). Genes: deoC (SAMN04488134_102208, A0A1H8K943), deoC (SAMN04488134_10776, A0A1H8PI01)
  2-deoxy-D-ribose 5-phosphate = D-glyceraldehyde 3-phosphate + acetaldehyde [RHEA:12821]

Pathway: 2-deoxy-D-ribose 1-phosphate degradation (carbohydrate degradation) in Amphibacillus marinus.
